Threonine biosynthesis in Bremerella volcania Pan97

Genome GCF_007748115.1 (Planctomycetota); 2 of 3 orthologous groups present.

- SrkA, Homoserine kinase (COG2334; EC 2.7.1.39): Pan97_RS14915 (WP_144973847.1, 343 aa)
  L-homoserine + ATP = O-phospho-L-homoserine + ADP + H(+)
- ThrC, Threonine synthase (COG0498; EC 4.2.3.1): Pan97_RS04990 (WP_174819539.1, 466 aa)
  O-phospho-L-homoserine + H2O = L-threonine + phosphate
Not found in this genome: ThrB (COG0083)
